Regulon: C.cajan_28642 targets
Species: Cajanus cajan
Database: PlantRegMap
Method: promoter motif matches that lie in conserved elements or pass the FunTFBS conservation filter

Targets with a functional binding site (FunTFBS) (41):
C.cajan_40121, C.cajan_09725, C.cajan_01347, C.cajan_09006, C.cajan_09732, C.cajan_41927, C.cajan_19002, C.cajan_01860, C.cajan_35979, C.cajan_32092, C.cajan_12804, C.cajan_16500, C.cajan_27772, C.cajan_09017, C.cajan_09321, C.cajan_31006, C.cajan_31955, C.cajan_04292, C.cajan_09322, C.cajan_34951, C.cajan_18943, C.cajan_10673, C.cajan_39146, C.cajan_17223, C.cajan_36696,
C.cajan_03612, C.cajan_25393, C.cajan_04403, C.cajan_34402, C.cajan_26256, C.cajan_48660, C.cajan_15646, C.cajan_35978, C.cajan_29000, C.cajan_30386, C.cajan_20627, C.cajan_21454, C.cajan_33237, C.cajan_14060, C.cajan_03502, C.cajan_40175

Targets with a motif in a conserved element (128):
C.cajan_00058, C.cajan_00107, C.cajan_00201, C.cajan_00383, C.cajan_00544, C.cajan_01043, C.cajan_01718, C.cajan_02263, C.cajan_03113, C.cajan_03196, C.cajan_03747, C.cajan_04297, C.cajan_04674, C.cajan_04852, C.cajan_05334, C.cajan_05544, C.cajan_05673, C.cajan_05981, C.cajan_05984, C.cajan_06325, C.cajan_06590, C.cajan_06719, C.cajan_06790, C.cajan_07211, C.cajan_07288,
C.cajan_07333, C.cajan_07628, C.cajan_07857, C.cajan_09232, C.cajan_09307, C.cajan_09577, C.cajan_11456, C.cajan_12013, C.cajan_12014, C.cajan_12096, C.cajan_12799, C.cajan_12983, C.cajan_13182, C.cajan_13209, C.cajan_13811, C.cajan_14577, C.cajan_15570, C.cajan_15697, C.cajan_15834, C.cajan_15835, C.cajan_16279, C.cajan_16566, C.cajan_16568, C.cajan_16697, C.cajan_16994,
C.cajan_17050, C.cajan_17689, C.cajan_18836, C.cajan_19361, C.cajan_19393, C.cajan_19417, C.cajan_19426, C.cajan_19468, C.cajan_19538, C.cajan_19629, C.cajan_19718, C.cajan_20097, C.cajan_20484, C.cajan_21007, C.cajan_21112, C.cajan_21247, C.cajan_21607, C.cajan_21826, C.cajan_22153, C.cajan_22413, C.cajan_22726, C.cajan_23142, C.cajan_23587, C.cajan_24148, C.cajan_24587,
C.cajan_24718, C.cajan_24720, C.cajan_24744, C.cajan_24746, C.cajan_24838, C.cajan_24840, C.cajan_24842, C.cajan_24896, C.cajan_24983, C.cajan_26149, C.cajan_26165, C.cajan_26538, C.cajan_27119, C.cajan_27615, C.cajan_28178, C.cajan_28752, C.cajan_28948, C.cajan_28955, C.cajan_29447, C.cajan_29531, C.cajan_29553, C.cajan_30009, C.cajan_30010, C.cajan_30013, C.cajan_30206,
C.cajan_30267, C.cajan_31697, C.cajan_32185, C.cajan_33059, C.cajan_33127, C.cajan_33962, C.cajan_34481, C.cajan_34545, C.cajan_34574, C.cajan_34704, C.cajan_34779, C.cajan_35449, C.cajan_36119, C.cajan_36125, C.cajan_36484, C.cajan_36646, C.cajan_37426, C.cajan_37529, C.cajan_37967, C.cajan_38058, C.cajan_38148, C.cajan_38676, C.cajan_39566, C.cajan_39604, C.cajan_39817,
C.cajan_45332, C.cajan_45492, C.cajan_46450
